One subsystem of AGORA2 Clostridium cadaveris AGR2141, a genome-scale metabolic model of Clostridium cadaveris AGR2141, version 2.01: 162 reactions and 154 genes (part 1 of 2).

1. 1,2 diacylglycerol transport (extracellular to cytoplasm, n-C18:0)
   1,2-Diacyl-sn-glycerol (dioctadecanoyl, n-C18:0) [extracellular space] -> 1,2-Diacyl-sn-glycerol (dioctadecanoyl, n-C18:0) [cytosol]

2. 3-Methyl-2-oxopentanoate transport via proton symport reversible
   3-methyl-2-oxopentanoate [extracellular space] + H+ [extracellular space] <-> 3-methyl-2-oxopentanoate [cytosol] + H+ [cytosol]

3. Acetaldehyde Reversible Transport
   Acetaldehyde [extracellular space] <-> Acetaldehyde [cytosol]
   MetaNetX MNXR95212

4. N-Acetyl-D-glucosamine transport via PEP:Pyr PTS, EC 2.7.1.69
   N-acetyl-D-glucosamine [extracellular space] + Phosphoenolpyruvate [cytosol] -> N-acetyl-D-glucosamine 6-phosphate(2-) [cytosol] + Pyruvate [cytosol]
   Genes: (g.208696.CDS.35 or g.208696.CDS.103 or g.208696.CDS.360 or g.208696.CDS.2114) and (g.208696.CDS.35 or g.208696.CDS.103 or g.208696.CDS.360 or g.208696.CDS.2114) and unknown gene and g.208696.CDS.106
   MetaNetX MNXR81468

5. acetate transporter
   Acetate [extracellular space] <-> Acetate [cytosol]

6. Adenosine Transport Cnt3
   Adenosine [extracellular space] + H+ [extracellular space] <-> Adenosine [cytosol] + H+ [cytosol]
   Genes: g.208696.CDS.925
   MetaNetX MNXR491

7. Adenosylcobalamin transport via ABC system
   Adenosylcobalamin [extracellular space] + ATP [cytosol] + H2O [cytosol] -> Adenosylcobalamin [cytosol] + ADP [cytosol] + H+ [cytosol] + phosphate [cytosol]
   Genes: (g.208696.CDS.1881 or g.208696.CDS.2174 or g.208696.CDS.2131) and (g.208696.CDS.2717 or g.208696.CDS.2536 or g.208696.CDS.1784) and (g.208696.CDS.2256 or g.208696.CDS.2838 or g.208696.CDS.1763)
   MetaNetX MNXR79875

8. L-alanyl-L-aspartate transport via ABC system
   L-alanyl-L-aspartate [extracellular space] + ATP [cytosol] + H2O [cytosol] -> ADP [cytosol] + L-alanyl-L-aspartate [cytosol] + H+ [cytosol] + phosphate [cytosol]
   Genes: (g.208696.CDS.231 or g.208696.CDS.1089) or (g.208696.CDS.858 or g.208696.CDS.2229) or (g.208696.CDS.1305 or g.208696.CDS.263) or (g.208696.CDS.1924 or g.208696.CDS.561) or (g.208696.CDS.369 or g.208696.CDS.2984 or g.208696.CDS.2523)
   MetaNetX MNXR66728

9. L-alanyl-L-glutamine transport via ABC system
   L-alanyl-L-glutamine [extracellular space] + ATP [cytosol] + H2O [cytosol] -> ADP [cytosol] + L-alanyl-L-glutamine [cytosol] + H+ [cytosol] + phosphate [cytosol]
   Genes: (g.208696.CDS.231 or g.208696.CDS.1089) or (g.208696.CDS.858 or g.208696.CDS.2229) or (g.208696.CDS.1305 or g.208696.CDS.263) or (g.208696.CDS.561 or g.208696.CDS.1924) or (g.208696.CDS.2984 or g.208696.CDS.369 or g.208696.CDS.2523)
   MetaNetX MNXR66733

10. L-alanyl-L-glutamate transport via ABC system
   L-alanyl-L-glutamate [extracellular space] + ATP [cytosol] + H2O [cytosol] -> ADP [cytosol] + L-alanyl-L-glutamate [cytosol] + H+ [cytosol] + phosphate [cytosol]
   Genes: (g.208696.CDS.1089 or g.208696.CDS.231) or (g.208696.CDS.858 or g.208696.CDS.2229) or (g.208696.CDS.1305 or g.208696.CDS.263) or (g.208696.CDS.561 or g.208696.CDS.1924) or (g.208696.CDS.2984 or g.208696.CDS.369 or g.208696.CDS.2523)
   MetaNetX MNXR27782

11. L-alanylglycine transport via ABC system
   L-alanylglycine [extracellular space] + ATP [cytosol] + H2O [cytosol] -> ADP [cytosol] + L-alanylglycine [cytosol] + H+ [cytosol] + phosphate [cytosol]
   Genes: (g.208696.CDS.1089 or g.208696.CDS.231) or (g.208696.CDS.858 or g.208696.CDS.2229) or (g.208696.CDS.1305 or g.208696.CDS.263) or (g.208696.CDS.1924 or g.208696.CDS.561) or (g.208696.CDS.2523 or g.208696.CDS.2984 or g.208696.CDS.369)
   MetaNetX MNXR66734

12. L-alanyl-L-histidine transport via ABC system
   L-alanyl-L-histidine [extracellular space] + ATP [cytosol] + H2O [cytosol] -> ADP [cytosol] + L-alanyl-L-histidine [cytosol] + H+ [cytosol] + phosphate [cytosol]
   Genes: (g.208696.CDS.1089 or g.208696.CDS.231) or (g.208696.CDS.2229 or g.208696.CDS.858) or (g.208696.CDS.263 or g.208696.CDS.1305) or (g.208696.CDS.561 or g.208696.CDS.1924) or (g.208696.CDS.2984 or g.208696.CDS.369 or g.208696.CDS.2523)
   MetaNetX MNXR66735

13. L-alanyl-L-leucine transport via ABC system
   L-alanyl-L-leucine [extracellular space] + ATP [cytosol] + H2O [cytosol] -> ADP [cytosol] + L-alanyl-L-leucine [cytosol] + H+ [cytosol] + phosphate [cytosol]
   Genes: (g.208696.CDS.231 or g.208696.CDS.1089) or (g.208696.CDS.2229 or g.208696.CDS.858) or (g.208696.CDS.1305 or g.208696.CDS.263) or (g.208696.CDS.1924 or g.208696.CDS.561) or (g.208696.CDS.2523 or g.208696.CDS.369 or g.208696.CDS.2984)
   MetaNetX MNXR66736

14. L-alanyl-L-threonine transport via ABC system
   L-alanyl-L-threonine [extracellular space] + ATP [cytosol] + H2O [cytosol] -> ADP [cytosol] + L-alanyl-L-threonine [cytosol] + H+ [cytosol] + phosphate [cytosol]
   Genes: (g.208696.CDS.1089 or g.208696.CDS.231) or (g.208696.CDS.2229 or g.208696.CDS.858) or (g.208696.CDS.1305 or g.208696.CDS.263) or (g.208696.CDS.561 or g.208696.CDS.1924) or (g.208696.CDS.369 or g.208696.CDS.2984 or g.208696.CDS.2523)
   MetaNetX MNXR79909

15. Allatoin transport in via proton symport
   Allantoin [extracellular space] + H+ [extracellular space] <-> Allantoin [cytosol] + H+ [cytosol]
   Genes: g.208696.CDS.626
   MetaNetX MNXR81660

16. arbutin transport via PEP:Pyr PTS
   Arbutin [extracellular space] + Phosphoenolpyruvate [cytosol] -> Arbutin 6-phosphate [cytosol] + Pyruvate [cytosol]
   Genes: unknown genes and g.208696.CDS.106 and unknown genes
   MetaNetX MNXR27756

17. L-arabinose transport via ABC system, EC 3.6.3.17
   L-arabinose [extracellular space] + ATP [cytosol] + H2O [cytosol] -> ADP [cytosol] + L-arabinose [cytosol] + H+ [cytosol] + phosphate [cytosol]
   Genes: g.208696.CDS.1140 or g.208696.CDS.1534
   MetaNetX MNXR774

18. L arginine transport in via proton symport
   L-arginine [extracellular space] + H+ [extracellular space] -> L-arginine [cytosol] + H+ [cytosol]
   MetaNetX MNXR786

19. arsenobetaine transport in via proton symport
   Arsenobetaine [extracellular space] + H+ [extracellular space] <-> Arsenobetaine [cytosol] + H+ [cytosol]
   Genes: g.208696.CDS.331
   MetaNetX MNXR79899

20. Transport of (R)-3-hydroxybutanoate [extraorganism-cytosol](passive)
   (R)-3-hydroxybutyrate [extracellular space] <-> (R)-3-hydroxybutyrate [cytosol]
   Genes: g.208696.CDS.2653 or g.208696.CDS.1275
   MetaNetX MNXR29431

21. Biotin transport via ABC system
   ATP [cytosol] + Biotin [extracellular space] + H2O [cytosol] -> ADP [cytosol] + Biotin [cytosol] + H+ [cytosol] + phosphate [cytosol]
   Genes: g.208696.CDS.34 or g.208696.CDS.2650
   MetaNetX MNXR27598

22. butanesulfonate transport via ABC system
   ATP [cytosol] + butanesulfonate [extracellular space] + H2O [cytosol] -> ADP [cytosol] + butanesulfonate [cytosol] + H+ [cytosol] + phosphate [cytosol]
   Genes: unknown gene and g.208696.CDS.497 and g.208696.CDS.396
   MetaNetX MNXR55116

23. Butyrate Transport via Proton Symport, Reversible
   Butyrate [extracellular space] + H+ [extracellular space] <-> Butyrate [cytosol] + H+ [cytosol]
   MetaNetX MNXR96353

24. Lysine/Cadaverine antiporter
   1,5-Diaminopentane [cytosol] + H+ [extracellular space] + L-lysine [extracellular space] <-> 1,5-Diaminopentane [extracellular space] + H+ [cytosol] + L-lysine [cytosol]
   Genes: g.208696.CDS.1347
   MetaNetX MNXR1040

25. Calcium transport via proton antiport, irreversible
   calcium(2+) [extracellular space] + H+ [cytosol] -> calcium(2+) [cytosol] + H+ [extracellular space]
   Genes: g.208696.CDS.671
   MetaNetX MNXR1036

26. Cob(1)alamin transport via ABC system, EC 3.6.3.33
   ATP [cytosol] + Cob(I)alamin [extracellular space] + H2O [cytosol] -> ADP [cytosol] + Cob(I)alamin [cytosol] + H+ [cytosol] + phosphate [cytosol]
   Genes: (g.208696.CDS.2838 or g.208696.CDS.1763 or g.208696.CDS.2256) and unknown gene and (g.208696.CDS.2131 or g.208696.CDS.2174 or g.208696.CDS.1881) and (g.208696.CDS.1784 or g.208696.CDS.2717 or g.208696.CDS.2536)
   MetaNetX MNXR81871

27. Cob(II)alamin transport via ABC system
   ATP [cytosol] + Cob(II)alamin [extracellular space] + H2O [cytosol] -> ADP [cytosol] + Cob(II)alamin [cytosol] + H+ [cytosol] + phosphate [cytosol]
   Genes: (g.208696.CDS.2717 or g.208696.CDS.2536 or g.208696.CDS.1784) and (g.208696.CDS.1881 or g.208696.CDS.2131 or g.208696.CDS.2174) and (g.208696.CDS.2838 or g.208696.CDS.1763 or g.208696.CDS.2256)
   MetaNetX MNXR79901

28. cadmium transport out via ABC system, EC 3.6.3.3, 3.6.3.46
   ATP [cytosol] + Cadmium [cytosol] + H2O [cytosol] -> ADP [cytosol] + Cadmium [extracellular space] + H+ [cytosol] + phosphate [cytosol]
   Genes: g.208696.CDS.1419 or g.208696.CDS.707
   MetaNetX MNXR19981

29. cellobiose transport via PEPPyr PTS
   cellobiose [extracellular space] + Phosphoenolpyruvate [cytosol] -> 6-Phospho-beta-D-glucosyl-(1,4)-D-glucose [cytosol] + Pyruvate [cytosol]
   Genes: ((g.208696.CDS.2210 or g.208696.CDS.2588 or g.208696.CDS.265) and (g.208696.CDS.2926 or g.208696.CDS.588)) or (g.208696.CDS.495 or g.208696.CDS.2448)
   MetaNetX MNXR66727

30. L-cysteinylglycine transport via ABC system
   ATP [cytosol] + L-cysteinylglycine [extracellular space] + H2O [cytosol] -> ADP [cytosol] + L-cysteinylglycine [cytosol] + H+ [cytosol] + phosphate [cytosol]
   Genes: (g.208696.CDS.1089 or g.208696.CDS.231) or (g.208696.CDS.2229 or g.208696.CDS.858) or (g.208696.CDS.1305 or g.208696.CDS.263) or (g.208696.CDS.561 or g.208696.CDS.1924) or (g.208696.CDS.2984 or g.208696.CDS.369 or g.208696.CDS.2523)
   MetaNetX MNXR1130

31. CO2 Transporter via Diffusion
   CO2 [extracellular space] <-> CO2 [cytosol]
   MetaNetX MNXR96810

32. cobalt transport in/out via permease (no H+)
   Co2+ [cytosol] <-> Co2+ [extracellular space]
   Genes: g.208696.CDS.3038 or g.208696.CDS.1233
   MetaNetX MNXR82021

33. chromate transport out via proton antiport
   chromate [cytosol] + H+ [extracellular space] <-> chromate [extracellular space] + H+ [cytosol]
   Genes: g.208696.CDS.1615 or g.208696.CDS.579 or g.208696.CDS.1211 or g.208696.CDS.2197 or g.208696.CDS.666 or g.208696.CDS.2594
   MetaNetX MNXR79905

34. cytosine transport inout via proton symporter
   cytosine [extracellular space] + H+ [extracellular space] <-> cytosine [cytosol] + H+ [cytosol]
   Genes: g.208696.CDS.626
   MetaNetX MNXR1308

35. Cytidine Transport in via Proton Symport, Reversible
   Cytidine [extracellular space] + H+ [extracellular space] <-> Cytidine [cytosol] + H+ [cytosol]
   Genes: g.208696.CDS.925
   MetaNetX MNXR1379

36. deoxyadenosine transport in via proton symport reversible
   2-deoxyadenosine [extracellular space] + H+ [extracellular space] <-> 2-deoxyadenosine [cytosol] + H+ [cytosol]
   Genes: unknown gene and g.208696.CDS.925
   MetaNetX MNXR1406

37. deoxycytidine transport in via proton symport reversible
   Deoxycytidine [extracellular space] + H+ [extracellular space] <-> Deoxycytidine [cytosol] + H+ [cytosol]
   Genes: g.208696.CDS.925
   MetaNetX MNXR1480

38. deoxyguanosine transport in via proton symport
   Deoxyguanosine [extracellular space] + H+ [extracellular space] -> Deoxyguanosine [cytosol] + H+ [cytosol]
   Genes: g.208696.CDS.925
   MetaNetX MNXR1529

39. deoxyinosine transport in via proton symport
   Deoxyinosine [extracellular space] + H+ [extracellular space] -> Deoxyinosine [cytosol] + H+ [cytosol]
   Genes: g.208696.CDS.925
   MetaNetX MNXR1603

40. Deoxyribose transport via ABC system
   ATP [cytosol] + 2-deoxy-D-ribose [extracellular space] + H2O [cytosol] -> ADP [cytosol] + 2-deoxy-D-ribose [cytosol] + H+ [cytosol] + phosphate [cytosol]
   Genes: unknown gene and g.208696.CDS.2078 and unknown genes
   MetaNetX MNXR53371

41. deoxyuridine transport in via proton symport
   Deoxyuridine [extracellular space] + H+ [extracellular space] -> Deoxyuridine [cytosol] + H+ [cytosol]
   Genes: g.208696.CDS.925
   MetaNetX MNXR1815

42. D-Lactate Transport via Proton Symport
   H+ [extracellular space] + D-lactate [extracellular space] <-> H+ [cytosol] + D-lactate [cytosol]
   MetaNetX MNXR97838

43. Na+ lactate / malate H+ antiporter
   H+ [cytosol] + D-lactate [extracellular space] + L-malate [cytosol] + Sodium [extracellular space] <-> H+ [extracellular space] + D-lactate [cytosol] + L-malate [extracellular space] + Sodium [cytosol]
   Genes: g.208696.CDS.2027
   MetaNetX MNXR27595

44. malate-H+/na1[c]-lactate antiporter
   2 H+ [extracellular space] + L-lactate [cytosol] + L-malate [extracellular space] + Sodium [cytosol] <-> 2 H+ [cytosol] + L-lactate [extracellular space] + L-malate [cytosol] + Sodium [extracellular space]
   Genes: g.208696.CDS.2027
   MetaNetX MNXR27803

45. L-lactate reversible transport reversible
   L-lactate [extracellular space] <-> L-lactate [cytosol]

46. L-lactate reversible transport in via proton symport irreversible
   H+ [extracellular space] + L-lactate [extracellular space] -> H+ [cytosol] + L-lactate [cytosol]

47. na1[c]/malate symporter
   L-malate [extracellular space] + Sodium [extracellular space] <-> L-malate [cytosol] + Sodium [cytosol]
   Genes: g.208696.CDS.2027
   MetaNetX MNXR27594

48. Ethanolamine transport in via proton symport
   Ethanolamine [extracellular space] + H+ [extracellular space] -> Ethanolamine [cytosol] + H+ [cytosol]
   Genes: g.208696.CDS.852 or g.208696.CDS.2641 or g.208696.CDS.1038 or g.208696.CDS.2329
   MetaNetX MNXR1925

49. ethanesulfonate transport via ABC system
   ATP [cytosol] + ethanesulfonate [extracellular space] + H2O [cytosol] -> ADP [cytosol] + ethanesulfonate [cytosol] + H+ [cytosol] + phosphate [cytosol]
   Genes: unknown gene and g.208696.CDS.497 and g.208696.CDS.396
   MetaNetX MNXR68817

50. ethanol reversible transport via proton symport
   Ethanol [extracellular space] + H+ [extracellular space] <-> Ethanol [cytosol] + H+ [cytosol]

51. iron (II) transport via ABC system
   ATP [cytosol] + Fe2+ [extracellular space] + H2O [cytosol] -> ADP [cytosol] + Fe2+ [cytosol] + H+ [cytosol] + phosphate [cytosol]
   Genes: g.208696.CDS.2754 or g.208696.CDS.1874 or g.208696.CDS.685
   MetaNetX MNXR2211

52. iron (III) transport via ABC system, EC 3.6.3.30
   ATP [cytosol] + Fe3+ [extracellular space] + H2O [cytosol] -> ADP [cytosol] + Fe3+ [cytosol] + H+ [cytosol] + phosphate [cytosol]
   MetaNetX MNXR2227

53. Folate Transport via Proton Symport
   Folate [extracellular space] + H+ [extracellular space] <-> Folate [cytosol] + H+ [cytosol]
   MetaNetX MNXR99612

54. formate transport via diffusion
   Formate [extracellular space] <-> Formate [cytosol]

55. D-fructose transport via PEP:Pyr PTS
   D-Fructose [extracellular space] + Phosphoenolpyruvate [cytosol] -> D-Fructose 1-phosphate [cytosol] + Pyruvate [cytosol]
   Genes: g.208696.CDS.2232 and g.208696.CDS.106 and g.208696.CDS.2232 and unknown gene and g.208696.CDS.2232
   MetaNetX MNXR82881

56. fumarate irreversible transport via symport
   Fumarate [extracellular space] + H+ [extracellular space] -> Fumarate [cytosol] + H+ [cytosol]

57. Galactitol transport via PEP:Pyr PTS
   galactitol [extracellular space] + Phosphoenolpyruvate [cytosol] -> Galactitol 1-phosphate [cytosol] + Pyruvate [cytosol]
   Genes: g.208696.CDS.1511 and g.208696.CDS.1410 and unknown gene and g.208696.CDS.1312 and g.208696.CDS.106
   MetaNetX MNXR2532

58. D-galactose transport via ABC system, EC 3.6.3.17
   ATP [cytosol] + D-Galactose [extracellular space] + H2O [cytosol] -> ADP [cytosol] + D-Galactose [cytosol] + H+ [cytosol] + phosphate [cytosol]
   Genes: (g.208696.CDS.1991 or g.208696.CDS.2610) and g.208696.CDS.2294 and g.208696.CDS.2708
   MetaNetX MNXR50923

59. D-glucosamine transport via PEP:Pyr PTS
   D-Glucosamine [extracellular space] + Phosphoenolpyruvate [cytosol] -> D-Glucosamine 6-phosphate [cytosol] + Pyruvate [cytosol]
   Genes: g.208696.CDS.106 and unknown gene
   MetaNetX MNXR2545

60. D-glucose transport via ABC system, EC 3.6.3.17
   ATP [cytosol] + D-glucose [extracellular space] + H2O [cytosol] -> ADP [cytosol] + D-glucose [cytosol] + H+ [cytosol] + phosphate [cytosol]
   Genes: g.208696.CDS.1534 or g.208696.CDS.1140
   MetaNetX MNXR93922

61. D-glucose transport via PEP:Pyr PTS
   D-glucose [extracellular space] + Phosphoenolpyruvate [cytosol] -> D-Glucose 6-phosphate [cytosol] + Pyruvate [cytosol]
   Genes: ((g.208696.CDS.2426 or g.208696.CDS.3141) and g.208696.CDS.3141 and g.208696.CDS.3141) or (unknown gene and g.208696.CDS.3141 and g.208696.CDS.106 and g.208696.CDS.3141 and (g.208696.CDS.3141 or g.208696.CDS.2426)) or ((g.208696.CDS.2719 or g.208696.CDS.156 or g.208696.CDS.2950) and (g.208696.CDS.156 or g.208696.CDS.2950 or g.208696.CDS.2719))
   MetaNetX MNXR93928

62. L-glutamine transport via ABC system, EC 3.6.3.21
   ATP [cytosol] + L-glutamine [extracellular space] + H2O [cytosol] -> ADP [cytosol] + L-glutamine [cytosol] + H+ [cytosol] + phosphate [cytosol]
   Genes: unknown genes and g.208696.CDS.703
   MetaNetX MNXR2704

63. L-glutamate transport via proton symport, reversible
   L-glutamate [extracellular space] + H+ [extracellular space] <-> L-glutamate [cytosol] + H+ [cytosol]
   Genes: g.208696.CDS.275 or g.208696.CDS.2087 or g.208696.CDS.2145
   MetaNetX MNXR31615

64. Glycyl-L-asparagine transport via ABC system
   ATP [cytosol] + Glycyl-L-asparagine [extracellular space] + H2O [cytosol] -> ADP [cytosol] + Glycyl-L-asparagine [cytosol] + H+ [cytosol] + phosphate [cytosol]
   Genes: (g.208696.CDS.1089 or g.208696.CDS.231) or (g.208696.CDS.858 or g.208696.CDS.2229) or (g.208696.CDS.1305 or g.208696.CDS.263) or (g.208696.CDS.1924 or g.208696.CDS.561) or (g.208696.CDS.2523 or g.208696.CDS.2984 or g.208696.CDS.369)
   MetaNetX MNXR66738

65. Glycyl-L-aspartate transport via ABC system
   ATP [cytosol] + Glycyl-L-aspartate [extracellular space] + H2O [cytosol] -> ADP [cytosol] + Glycyl-L-aspartate [cytosol] + H+ [cytosol] + phosphate [cytosol]
   Genes: (g.208696.CDS.231 or g.208696.CDS.1089) or (g.208696.CDS.858 or g.208696.CDS.2229) or (g.208696.CDS.263 or g.208696.CDS.1305) or (g.208696.CDS.561 or g.208696.CDS.1924) or (g.208696.CDS.2523 or g.208696.CDS.369 or g.208696.CDS.2984)
   MetaNetX MNXR66732

66. Glycine betaine transport via ABC system
   ATP [cytosol] + glycine betaine [extracellular space] + H2O [cytosol] -> ADP [cytosol] + glycine betaine [cytosol] + H+ [cytosol] + phosphate [cytosol]
   Genes: g.208696.CDS.1545 or g.208696.CDS.1569
   MetaNetX MNXR2744

67. Glycine betaine transport via proton symport, reversible
   glycine betaine [extracellular space] + H+ [extracellular space] <-> glycine betaine [cytosol] + H+ [cytosol]
   Genes: g.208696.CDS.331
   MetaNetX MNXR2745

68. sn-Glycerol 3-phosphate transport via ABC system, EC 3.6.3.20
   ATP [cytosol] + Glycerol 3-phosphate [extracellular space] + H2O [cytosol] -> ADP [cytosol] + Glycerol 3-phosphate [cytosol] + H+ [cytosol] + phosphate [cytosol]
   Genes: g.208696.CDS.2241 or g.208696.CDS.1631
   MetaNetX MNXR2750

69. Gly-Cys ABC transporter
   ATP [cytosol] + Gly-Cys [extracellular space] + H2O [cytosol] -> ADP [cytosol] + Gly-Cys [cytosol] + H+ [cytosol] + phosphate [cytosol]
   Genes: (g.208696.CDS.231 or g.208696.CDS.1089) or (g.208696.CDS.858 or g.208696.CDS.2229) or (g.208696.CDS.1305 or g.208696.CDS.263) or (g.208696.CDS.561 or g.208696.CDS.1924) or (g.208696.CDS.369 or g.208696.CDS.2984 or g.208696.CDS.2523)
   MetaNetX MNXR29608

70. Glycerol Transport via Channel
   Glycerol [cytosol] <-> Glycerol [extracellular space]
   Genes: g.208696.CDS.2831
   MetaNetX MNXR100343

71. Glycyl-L-glutamine transport via ABC system
   ATP [cytosol] + Glycyl-L-glutamine [extracellular space] + H2O [cytosol] -> ADP [cytosol] + Glycyl-L-glutamine [cytosol] + H+ [cytosol] + phosphate [cytosol]
   Genes: (g.208696.CDS.231 or g.208696.CDS.1089) or (g.208696.CDS.858 or g.208696.CDS.2229) or (g.208696.CDS.1305 or g.208696.CDS.263) or (g.208696.CDS.1924 or g.208696.CDS.561) or (g.208696.CDS.2523 or g.208696.CDS.369 or g.208696.CDS.2984)
   MetaNetX MNXR66739

72. Glycyl-L-glutamate transport via ABC system
   ATP [cytosol] + Glycyl-L-glutamate [extracellular space] + H2O [cytosol] -> ADP [cytosol] + Glycyl-L-glutamate [cytosol] + H+ [cytosol] + phosphate [cytosol]
   Genes: (g.208696.CDS.231 or g.208696.CDS.1089) or (g.208696.CDS.858 or g.208696.CDS.2229) or (g.208696.CDS.1305 or g.208696.CDS.263) or (g.208696.CDS.1924 or g.208696.CDS.561) or (g.208696.CDS.2984 or g.208696.CDS.369 or g.208696.CDS.2523)
   MetaNetX MNXR66729

73. Transport of Glycylleucine by the Apical Pept1 Amino Acid Transporters
   Glycylleucine [extracellular space] + H+ [extracellular space] -> Glycylleucine [cytosol] + H+ [cytosol]
   Genes: (g.208696.CDS.1089 or g.208696.CDS.231) or (g.208696.CDS.2229 or g.208696.CDS.858) or (g.208696.CDS.1305 or g.208696.CDS.263) or (g.208696.CDS.561 or g.208696.CDS.1924) or (g.208696.CDS.2523 or g.208696.CDS.2984 or g.208696.CDS.369)
   MetaNetX MNXR100350

74. Glycyl-L-methionine transport via ABC system
   ATP [cytosol] + Glycyl-L-methionine [extracellular space] + H2O [cytosol] -> ADP [cytosol] + Glycyl-L-methionine [cytosol] + H+ [cytosol] + phosphate [cytosol]
   Genes: (g.208696.CDS.231 or g.208696.CDS.1089) or (g.208696.CDS.2229 or g.208696.CDS.858) or (g.208696.CDS.1305 or g.208696.CDS.263) or (g.208696.CDS.561 or g.208696.CDS.1924) or (g.208696.CDS.2523 or g.208696.CDS.369 or g.208696.CDS.2984)
   MetaNetX MNXR66730

75. Glycyl-L-phenylalanine transport via ABC system
   ATP [cytosol] + Glycylphenylalanine [extracellular space] + H2O [cytosol] -> ADP [cytosol] + Glycylphenylalanine [cytosol] + H+ [cytosol] + phosphate [cytosol]
   Genes: (g.208696.CDS.1089 or g.208696.CDS.231) or (g.208696.CDS.858 or g.208696.CDS.2229) or (g.208696.CDS.263 or g.208696.CDS.1305) or (g.208696.CDS.1924 or g.208696.CDS.561) or (g.208696.CDS.2523 or g.208696.CDS.369 or g.208696.CDS.2984)
   MetaNetX MNXR29610

Subsystem: Transport, extracellular